Protein modification > phosphorylation > TKL protein kinase superfamily > receptor-like protein kinase (RLCK-V)
Petunia axillaris, MapMan bin assignment (PLAZA 5.0)

Identifier: 18.4.1.35
Parent bin: Protein modification > phosphorylation > TKL protein kinase superfamily

Genes assigned to this bin (7):
Peaxi162Scf00016g00825, Peaxi162Scf00020g01119, Peaxi162Scf00111g00123, Peaxi162Scf00126g01130, Peaxi162Scf00357g00211, Peaxi162Scf00503g00220, Peaxi162Scf01073g00116
